EMBL GEMs Desulfovermiculus halophilus DSM 18834: Alanine and Aspartate Metabolism
Organism: Desulfovermiculus halophilus DSM 18834
7 reactions and 12 genes.
The model file names no subsystems; reactions are grouped by the subsystem or pathway that their identifiers have in BiGG, VMH, KEGG or MetaCyc, so a group may be only a fragment of its pathway.

1. Alanine racemase (ALAR), EC 5.1.1.1
   L-Alanine <=> D-Alanine  (cytosol)
   Genes: WP_027370508.1

2. L-alanine transaminase (ALATA_L), EC 2.6.1.2
   2-Oxoglutarate + L-Alanine <=> L-Glutamate + Pyruvate  (cytosol)
   Genes: WP_027369282.1 or WP_027370021.1 or WP_051564417.1

3. Aspartate transaminase (ASPTA), EC 2.6.1.1
   2-Oxoglutarate + L-Aspartate <=> L-Glutamate + Oxaloacetate  (cytosol)
   Genes: WP_027369275.1 or WP_027369651.1 or WP_027370777.1 or WP_051564454.1

4. E L-alanine-alpha-keto acid aminotransferase (ASPTA6), EC 2.6.1.12
   L-Alanine + Oxaloacetate <=> L-Aspartate + Pyruvate  (cytosol)
   Genes: WP_027369484.1

5. L-aspartate oxidase (ASPO1), EC 1.4.3.2
   L-Aspartate + H2O + O2 => Hydrogen peroxide + Ammonium + Oxaloacetate  (cytosol)
   Genes: WP_034622567.1

6. L-aspartase (ASPT), EC 4.3.1.1
   L-Aspartate => Fumarate + Ammonium  (cytosol)
   Genes: WP_084287838.1

7. L-asparaginase (ASNN), EC 3.5.1.38
   L-Asparagine + H2O => L-Aspartate + Ammonium  (cytosol)
   Genes: WP_027370038.1

Genes: WP_027370508.1, WP_027369282.1, WP_027370021.1, WP_051564417.1, WP_027370038.1, WP_034622567.1, WP_084287838.1, WP_027369275.1, WP_027369651.1, WP_027370777.1, WP_051564454.1, WP_027369484.1